Transport, Outer Membrane in Porphyrobacter colymbi JCM 18338
Subsystem of EMBL GEMs Porphyrobacter colymbi JCM 18338, a genome-scale metabolic model of Porphyrobacter colymbi JCM 18338. It holds 14 reactions and 5 genes.
The model file names no subsystems; reactions are grouped by the subsystem or pathway that their identifiers have in BiGG, VMH, KEGG or MetaCyc, so a group may be only a fragment of its pathway.

reaction | equation | compartment | EC | gene rule | PMID
3MBtex: 3-methylbutanoic acid transport via diffusion (extracellular to periplasm) | 3-Methylbutanoic acid [extracellular space] ⇌ 3-Methylbutanoic acid [periplasm] | several | - | WP_086737512.1 | -
4HBALDtex: 4-hydroxybenzaldehyde transport via diffusion (extracellular to periplasm) | 4-Hydroxybenzaldehyde [extracellular space] ⇌ 4-Hydroxybenzaldehyde [periplasm] | several | - | WP_086737512.1 | -
BZALtex: Benzaldehyde transport via diffusion (Extra-organism to periplasm) | Benzaldehyde [periplasm] ⇌ Benzaldehyde [extracellular space] | several | - | WP_086737512.1 | -
BZtex: Benzoate transport via diffusion (extracellular to periplasm) | Benzoate [extracellular space] ⇌ Benzoate [periplasm] | several | - | WP_086737512.1 | -
FEENTERtonex: Fe-enterobactin transport via ton system (extracellular) | Fe-enterobactin [extracellular space] + H+ [periplasm] → H+ [cytosol] + Fe-enterobactin [periplasm] | several | - | - | -
GUAtex: Guanine transport via diffusion (extracellular to periplasm) | Guanine [extracellular space] ⇌ Guanine [periplasm] | several | - | WP_086737512.1 | -
HPAtex: 4-hydroxyphenylacetate transport via diffusion (extracellular to periplasm) | 4-Hydroxyphenylacetate [extracellular space] ⇌ 4-Hydroxyphenylacetate [periplasm] | several | - | WP_086738556.1 | -
IBTtex: Isobutyrate transport via diffusion (extracellular to periplasm) | Isobutyrate [extracellular space] ⇌ Isobutyrate [periplasm] | several | - | WP_086737512.1 | -
OXFOtex: Oxalate:Formate antiporter (extracellular to periplasm) | Oxalate [extracellular space] ⇌ Oxalate [periplasm] | several | - | WP_086737512.1 | -
TOLtex: Toluene  outer membrane porin transport | Toluene [extracellular space] ⇌ Toluene [periplasm] | several | - | WP_086737512.1 | -
NOVBCNtex: Novobiocin transport via diffusion (extracellular to periplasm) | Novobiocin [extracellular space] ⇌ Novobiocin [periplasm] | several | - | none (spontaneous) | -
NOVBCNtpp: Novobiocin transport via TolC system | H+ [periplasm] + Novobiocin [periplasm] → H+ [cytosol] + Novobiocin [extracellular space] | several | - | WP_086737704.1 and WP_086740001.1 and WP_086740079.1 | -
RFAMPtex: Rifampin transport via diffusion (extracellular to periplasm) | Rifampin [extracellular space] ⇌ Rifampin [periplasm] | several | - | none (spontaneous) | -
RFAMPtpp: Rifampin transport via TolC system | H+ [periplasm] + Rifampin [periplasm] → H+ [cytosol] + Rifampin [extracellular space] | several | - | WP_086737704.1 and WP_086740001.1 and WP_086740079.1 | -

Genes: WP_086737512.1, WP_086738556.1, WP_086737704.1, WP_086740001.1, WP_086740079.1